Organism: Ascobolus immersus RN42. Proteins placed by automatic annotation (unreviewed entries).

Sub-pathway: acetyl-CoA from acetate
Step 1 of 2: acetate kinase (EC 2.7.2.1). Genes: BJ508DRAFT_224649 (A0A3N4I9P2)
  acetate + ATP = acetyl phosphate + ADP [RHEA:11352]

Pathway: acetyl-CoA biosynthesis (metabolic intermediate biosynthesis) in Ascobolus immersus RN42.
